# Clavibacter nebraskensis CIC252

Carbohydrate-active enzymes of this genome, by CAZy family (locus or protein name [GenBank protein]).
Taxonomy ID: 31963
Lineage: cellular organisms; Bacteria; Bacillati; Actinomycetota; Actinomycetes; Micrococcales; Microbacteriaceae; Clavibacter
Glycoside Hydrolases (GH) in 48 proteins; GlycosylTransferases (GT) in 49 proteins; Polysaccharide Lyases (PL) in 1 proteins; Carbohydrate Esterases (CE) in 6 proteins; Carbohydrate-Binding Modules (CBM) in 9 proteins

GH1 (2): AB9L25_00835 [XYX84464.1]; AB9L25_02216 [XYX85815.1]
GH2 (3): AB9L25_00128 [XYX83764.1]; AB9L25_00321 [XYX83957.1]; AB9L25_02073 [XYX85673.1]
GH3 (3): AB9L25_00902 [XYX84528.1]; AB9L25_00996 [XYX84621.1]; AB9L25_00255 [XYX83891.1]
GH4 (1): AB9L25_00314 [XYX83950.1]
GH5+CBM2 (1): AB9L25_02384 [XYX85980.1]
GH10 (2): AB9L25_00782 [XYX84414.1]; AB9L25_01646 [XYX85256.1]
GH13 (8): AB9L25_01395 (TreZ) [XYX85013.1]; AB9L25_02476 [XYX86068.1]; AB9L25_01360 [XYX84978.1]; AB9L25_01396 (TreY) [XYX85014.1]; AB9L25_01687 (Tres_1) [XYX85296.1]; AB9L25_02344 (Tres_2) [XYX85940.1]; AB9L25_00484 [XYX84118.1]; AB9L25_02752 [XYX86337.1]
GH15 (2): AB9L25_00787 [XYX84419.1]; AB9L25_01029 [XYX84653.1]
GH18 (1): AB9L25_00082 [XYX83718.1]
GH26 (3): AB9L25_02220 (OpgC) [XYX85819.1]; AB9L25_02647 [XYX86236.1]; AB9L25_02646 [XYX86235.1]
GH28 (1): AB9L25_02830 [XYX86414.1]
GH32 (4): AB9L25_00369 [XYX84005.1]; AB9L25_00364 [XYX84000.1]; AB9L25_00568 [XYX84201.1]; AB9L25_00363 [XYX83999.1]
GH35 (1): AB9L25_02655 [XYX86244.1]
GH36 (1): AB9L25_00281 [XYX83917.1]
GH38 (2): AB9L25_00313 [XYX83949.1]; AB9L25_01220 [XYX84840.1]
GH51 (3): AB9L25_02375 (fragment) [XYX85971.1]; AB9L25_02376 (fragment) [XYX85972.1]; AB9L25_00270 [XYX83906.1]
GH68 (1): AB9L25_00569 [XYX84202.1]
GH114 (1): AB9L25_00414 [XYX84050.1]
GH127 (1): AB9L25_00744 [XYX84377.1]
GHnc (1): AB9L25_00301 [XYX83937.1]
GT1 (4): AB9L25_00440 [XYX84076.1]; AB9L25_00360 [XYX83996.1]; AB9L25_00161 [XYX83797.1]; AB9L25_00275 [XYX83911.1]
GT2 (14): AB9L25_02824 [XYX86408.1]; AB9L25_01578 (fragment) [XYX85189.1]; AB9L25_00976 [XYX84602.1]; AB9L25_00974 [XYX84600.1]; AB9L25_01238 [XYX84858.1]; AB9L25_01309 [XYX84927.1]; AB9L25_00973 [XYX84599.1]; AB9L25_00971 [XYX84597.1]; AB9L25_02289 [XYX85886.1]; AB9L25_00985 [XYX84611.1]; AB9L25_02041 [XYX85641.1]; AB9L25_02223 [XYX85822.1]; AB9L25_00970 [XYX84596.1]; AB9L25_02262 [XYX85859.1]
GT2+GT2 (1): AB9L25_00779 [XYX84411.1]
GT4 (13): AB9L25_00770 [XYX84402.1]; AB9L25_00961 [XYX84587.1]; AB9L25_02916 [XYX86499.1]; AB9L25_00658 [XYX84291.1]; AB9L25_00439 [XYX84075.1]; AB9L25_01691 (GlgA) [XYX85300.1]; AB9L25_00659 [XYX84292.1]; AB9L25_00928 [XYX84554.1]; AB9L25_01573 [XYX85184.1]; AB9L25_02642 (MshA) [XYX86231.1]; AB9L25_01685 [XYX85294.1]; AB9L25_01568 [XYX85180.1]; AB9L25_00772 [XYX84404.1]
GT9 (3): AB9L25_02631 [XYX86220.1]; AB9L25_02640 (GpH) [XYX86229.1]; AB9L25_02649 [XYX86238.1]
GT20 (1): AB9L25_01042 [XYX84666.1]
GT28 (1): AB9L25_01835 (MurG) [XYX85439.1]
GT35 (1): AB9L25_01361 (GlgP) [XYX84979.1]
GT39 (1): AB9L25_02347 [XYX85943.1]
GT51 (2): AB9L25_00869 [XYX84497.1]; AB9L25_00873 [XYX84500.1]
GT94 (1): AB9L25_00780 [XYX84412.1]
GT119 (2): AB9L25_00021 [XYX83658.1]; AB9L25_01836 (FtsW) [XYX85440.1]
GTnc (5): AB9L25_00499 [XYX84132.1]; AB9L25_02641 [XYX86230.1]; AB9L25_01576 [XYX85187.1]; AB9L25_01240 [XYX84860.1]; AB9L25_00696 [XYX84329.1]
PL1 (1): AB9L25_02650 [XYX86239.1]
CE7 (1): AB9L25_00165 [XYX83801.1]
CE8+CE8+CE8 (2): AB9L25_00242 [XYX83878.1]; AB9L25_00243 [XYX83879.1]
CE9 (1): AB9L25_02096 (NagA) [XYX85696.1]
CE14 (2): AB9L25_02139 [XYX85738.1]; AB9L25_02209 (McA) [XYX85808.1]
CBM22+GH10 (1): AB9L25_01647 [XYX85257.1]
CBM48+GH13 (4): AB9L25_01359 (GlgB) [XYX84977.1]; AB9L25_00711 (Glgx_1) [XYX84344.1]; AB9L25_01363 [XYX84981.1]; AB9L25_01397 (Glgx_2) [XYX85015.1]
CBM50+CBM50+CBM50+GH184 (1): AB9L25_01848 [XYX85452.1]
CBM63 (2): AB9L25_01450 (fragment) [XYX85064.1]; AB9L25_00144 (fragment) [XYX83780.1]